Pathway: Glyoxylate and dicarboxylate metabolism - Mesomycoplasma conjunctivae
KEGG pathway mco00630
Organism: Mesomycoplasma conjunctivae (Prokaryotes > Bacteria > Mycoplasmatota > Mesomycoplasma)
Derived from the reference map by orthology, which does not show that the pathway is active here.
Only part of this genome's gene assignments is listed here.
Class: Metabolism > Carbohydrate metabolism

[Reactions]
- Glycine => L-Serine. 5,10-Methylenetetrahydrofolate + Glycine + H2O <=> Tetrahydrofolate + L-Serine (R00945, EC 2.1.2.1). Catalysed by glycine hydroxymethyltransferase: glyA (MCJ_005830).
- Glycine => Ammonia. Glycine + Tetrahydrofolate + NAD+ <=> 5,10-Methylenetetrahydrofolate + Ammonia + CO2 + NADH + H+ (R01221, EC 1.4.1.27). Catalysed by dihydrolipoyl dehydrogenase: pdhD (MCJ_000700), pdhD-1 (MCJ_005300).
